(7Z,10Z,13Z)-hexadecatrienoate biosynthesis

Organism: Mimulus guttatus
Source: MguttatusCyc enzyme list, placed on PMN pathways by enzyme name (computationally predicted pathway/genome database)

Identifier: PWY-7590
Pathway class: Polyunsaturated Fatty Acid Biosynthesis
Evidence in the reference record: computational

Summary (from the reference record of this pathway):
Plants that accumulate (7Z,10Z,13Z)-hexadeca-7,10,13-trienoate are termed 16:3 plants and include Brassica napus (rape), Spinacia oleracea (spinach), and Arabidopsis thaliana. In these plants, (7Z,10Z,13Z)-hexadeca-7,10,13-trienoate is the second-most-abundant fatty acid after α-linolenate, and can comprise up to 30% of the total fatty acid [PMID 3741384]. This polyunsaturated fatty acid is confined to the sn-2 position of monogalactosyldiacylglycerol (MGDG) and is a functional component of thylakoid membranes. (7Z,10Z,13Z)-Hexadecatrienoate is produced from palmitate which is incorporated into the lipid in a three-step desaturation pathway. The three desaturation reactions are catalyzed sequentially by ADS3, FAD6 [PMID 15377388], and FAD7 [PMID 8226956] or FAD8 [PMID 12232435].

Steps:
1. a [glycerolipid]-palmitate + dioxygen + 2 reduced ferredoxin [iron-sulfur] cluster + 2 H+ => a [glycerolipid]-(7Z)-hexadecenoate + 2 H2O + 2 oxidized ferredoxin [iron-sulfur] cluster (EC 1.14.19.42; RXN-16048)
   enzyme: palmitoyl-lipid 7-desaturase, encoded by Migut.I00765
2. a [glycerolipid]-(7Z)-hexadecenoate + 2 reduced ferredoxin [iron-sulfur] cluster + dioxygen + 2 H+ => a [glycerolipid]-(7Z,10Z)-hexadecadienoate + 2 oxidized ferredoxin [iron-sulfur] cluster + 2 H2O (EC 1.14.19.23; RXN-16047)
   no enzyme is linked to this step in the database
3. a [glycerolipid]-(7Z,10Z)-hexadecadienoate + dioxygen + 2 reduced ferredoxin [iron-sulfur] cluster + 2 H+ => a [glycerolipid]-(7Z,10Z,13Z)-hexadecatrienoate + 2 H2O + 2 oxidized ferredoxin [iron-sulfur] cluster (EC 1.14.19.35; RXN-16049)
   enzyme: (7Z,10Z)-hexadecadienoyl-lipid 13-desaturase, encoded by Migut.J00153, Migut.F00692

Genes (3): Migut.I00765, Migut.J00153, Migut.F00692
